3-deoxy-D-manno-octulosonate biosynthesis in Campylobacter massiliensis

Class: Carbohydrate biosynthesis. Proteins placed by automatic annotation (unreviewed entries).

Sub-pathway: 3-deoxy-D-manno-octulosonate from D-ribulose 5-phosphate
Step 2 of 3: 3-deoxy-8-phosphooctulonate synthase (EC 2.5.1.55). Genes: kdsA (H7R39_10255, A0A842JAR8)
  D-arabinose 5-phosphate + phosphoenolpyruvate + H2O = 3-deoxy-alpha-D-manno-2-octulosonate-8-phosphate + phosphate [RHEA:14053]
